Organism: Kribbella capetownensis. Proteins placed by automatic annotation (unreviewed entries).

Other members. Genes: aroQ (E0H75_31615, A0A4R0JHC1)

Pathway: prephenate biosynthesis (metabolic intermediate biosynthesis) in Kribbella capetownensis.
